MapMan bin: Protein homeostasis > ubiquitin-proteasome system > 26S proteasome > 20S core particle > assembly > PAC1-PAC2 assembly chaperone dimer > component PAC2
Species: Spirodela polyrhiza
Database: MapMan bin assignment (MapMan store resource 545)
Identifier: 19.2.5.1.3.1.2
Parent bin: Protein homeostasis > ubiquitin-proteasome system > 26S proteasome > 20S core particle > assembly > PAC1-PAC2 assembly chaperone dimer

Genes assigned to this bin (1):
- spipo0g0093700
